Arginine and proline metabolism in Plesiocystis pacifica SIR 1
Subsystem of EMBL GEMs Plesiocystis pacifica SIR 1, a genome-scale metabolic model of Plesiocystis pacifica SIR 1. It holds 38 reactions and 38 genes.
The model file names no subsystems; reactions are grouped by the subsystem or pathway that their identifiers have in BiGG, VMH, KEGG or MetaCyc, so a group may be only a fragment of its pathway.

- S-Adenosyl-L-methionine + H+ -> S-Adenosylmethioninamine + CO2 in the cytosol. Adenosylmethionine decarboxylase (EC 4.1.1.50), encoded by WP_045116065.1.
- S-Adenosylmethioninamine + Putrescine -> 5-Methylthioadenosine + H+ + Spermidine in the cytosol. Spermidine synthase (EC 2.5.1.16), encoded by WP_006970879.1 or WP_006973722.1 or WP_006974589.1 or WP_006975180.1 or WP_086001384.1.
- 5-Methylthioadenosine + Phosphate -> Adenine + 5-Methylthio-5-deoxy-D-ribose 1-phosphate in the cytosol. 5  methylthioadenosine phosphorylase (EC 2.4.2.28), encoded by WP_045116856.1.
- 5-Methylthio-5-deoxy-D-ribose 1-phosphate <-> 5-Methylthio-5-deoxy-D-ribulose 1-phosphate in the cytosol. 5-methylthioribose-1-phosphate isomerase (EC 5.3.1.23), encoded by WP_006975345.1.
- 5-Methylthio-5-deoxy-D-ribulose 1-phosphate -> H2O + 2,3-diketo-5-methylthio-1-phosphopentane in the cytosol. 5-Methylthio-5-deoxy-D-ribulose 1-phosphate dehydratase (EC 4.2.1.109), no gene assigned.
- 3 H2O + 2,3-diketo-5-methylthio-1-phosphopentane -> Formate + 6 H+ + Phosphate + 2-keto-4-methylthiobutyrate in the cytosol. 2 3 diketo 5 methylthio 1 phosphopentane degradation reaction, no gene assigned.
- L-Glutamate + 2-keto-4-methylthiobutyrate -> 2-Oxoglutarate + L-Methionine in the cytosol. 2-keto-4-methylthiobutyrate transamination (EC 2.6.1.5, 2.6.1.57), no gene assigned.
- 4-Aminobutanoate + 2-Oxoglutarate -> L-Glutamate + Succinic semialdehyde in the cytosol. 4-aminobutyrate transaminase (EC 2.6.1.19), encoded by WP_006969000.1 or WP_006975541.1 or WP_086002035.1.
- Acetyl-CoA + L-Glutamate -> N-Acetyl-L-glutamate + CoA + H+ in the cytosol. N-acetylglutamate synthase (EC 2.3.1.1), encoded by WP_006975257.1.
- N-Acetyl-L-glutamate + ATP -> N-Acetyl-L-glutamyl 5-phosphate + ADP in the cytosol. Acetylglutamate kinase (EC 2.7.2.8), encoded by WP_045116712.1.
- N-Acetyl-L-glutamate 5-semialdehyde + NADP+ + Phosphate <-> N-Acetyl-L-glutamyl 5-phosphate + H+ + NADPH in the cytosol. N-acetyl-g-glutamyl-phosphate reductase (EC 1.2.1.38), encoded by WP_086001873.1.
- N2-Acetyl-L-ornithine + 2-Oxoglutarate <-> N-Acetyl-L-glutamate 5-semialdehyde + L-Glutamate in the cytosol. Acetylornithine transaminase (EC 2.6.1.11), encoded by WP_006969000.1 or WP_086002035.1.
- ATP + L-Glutamate -> ADP + L-Glutamate 5-phosphate in the cytosol. Glutamate 5-kinase (EC 2.7.2.11), encoded by WP_006975931.1.
- L-Glutamate 5-phosphate + H+ + NADPH -> L-Glutamate 5-semialdehyde + NADP+ + Phosphate in the cytosol. Glutamate-5-semialdehyde dehydrogenase (EC 1.2.1.41), encoded by WP_006975932.1.
- L-Glutamate 5-semialdehyde -> 1-Pyrroline-5-carboxylate + H+ + H2O in the cytosol. L-glutamate 5-semialdehyde dehydratase (spontaneous), spontaneous (no gene).
- 1-Pyrroline-5-carboxylate + 2 H2O + NAD+ -> L-Glutamate + H+ + NADH in the cytosol. 1-pyrroline-5-carboxylate dehydrogenase (EC 1.5.1.12), encoded by WP_006970692.1.
- 1-Pyrroline-5-carboxylate + 2 H+ + NADPH -> NADP+ + L-Proline in the cytosol. Pyrroline-5-carboxylate reductase (EC 1.5.1.2), encoded by WP_045115779.1.
- 1-Pyrroline-5-carboxylate + 2 H+ + NADH -> NAD+ + L-Proline in the cytosol. Pyrroline-5-carboxylate reductase(nadh) (EC 1.5.99.8), encoded by WP_045115779.1.
- L-Glutamate 5-phosphate + H+ + NADH -> L-Glutamate 5-semialdehyde + NAD+ + Phosphate in the cytosol. Glutamate 5 semialdehyde dehydrogenase (EC 1.2.1.41), encoded by WP_006975932.1.
- H+ + NADH + Succinic semialdehyde <-> Gamma-hydroxybutyrate + NAD+ in the cytosol. Gamma-hydroxybutyrate dehydrogenase (NADH) (EC 1.1.1.61), encoded by WP_006970562.1.
- H2O + NAD+ + Succinic semialdehyde -> 2 H+ + NADH + Succinate in the cytosol. Succinate-semialdehyde dehydrogenase (NAD) (EC 1.2.1.24), encoded by WP_006970148.1 or WP_006971066.1 or WP_006977212.1 or WP_045115448.1 or (WP_006971066.1 and WP_086001596.1).
- H2O + NADP+ + Succinic semialdehyde -> 2 H+ + NADPH + Succinate in the cytosol. Succinate-semialdehyde dehydrogenase (NADP) (EC 1.2.1.79), encoded by WP_006970148.1 or WP_006971066.1 or WP_006977212.1 or WP_045115448.1 or WP_086001596.1 or (WP_006971066.1 and WP_086001596.1).
- 2-Oxoglutarate + Ornithine -> L-Glutamate + L-Glutamate 5-semialdehyde in the cytosol. Ornithine transaminase (EC 2.6.1.13), encoded by WP_006971553.1 or WP_086002035.1.
- 2-Oxoglutarate + Putrescine -> 4-Aminobutanal + L-Glutamate in the cytosol. Putrescine Transaminase (EC 2.6.1.82), no gene assigned.
- 4-Aminobutanal + H2O + NAD+ -> 4-Aminobutanoate + 2 H+ + NADH in the cytosol. Aminobutyraldehyde dehydrogenase (EC 1.2.1.3), encoded by WP_006977074.1.
- 2-Oxoglutarate + N2-Succinyl-L-ornithine -> L-Glutamate + N2-Succinyl-L-glutamate 5-semialdehyde in the cytosol. Succinylornithine transaminase (EC 2.6.1.81), encoded by WP_086002035.1.
- H2O + NAD+ + N2-Succinyl-L-glutamate 5-semialdehyde -> 2 H+ + NADH + N2-Succinyl-L-glutamate in the cytosol. Succinylglutamic semialdehyde dehydrogenase (EC 1.2.1.71), no gene assigned.
- H2O + N2-Succinyl-L-glutamate -> L-Glutamate + Succinate in the cytosol. Succinylglutamate desuccinylase (EC 3.5.1.96), encoded by WP_045115585.1.
- L-Arginine + H+ -> Agmatine + CO2 in the periplasm. Arginine decarboxylase (EC 4.1.1.19), encoded by WP_053335389.1.
- 2 ATP + L-Glutamine + H2O + Bicarbonate -> 2 ADP + Carbamoyl phosphate + L-Glutamate + 2 H+ + Phosphate in the cytosol. Carbamoyl-phosphate synthase (glutamine-hydrolysing) (EC 6.3.5.5), encoded by WP_006970191.1 or WP_006973274.1 or WP_006975158.1 or (WP_006973274.1 and WP_006975158.1).
- Carbamoyl phosphate + Ornithine <-> L-Citrulline + H+ + Phosphate in the cytosol. Ornithine carbamoyltransferase (EC 2.1.3.3), encoded by WP_045117398.1.
- L-Aspartate + ATP + L-Citrulline -> AMP + N(omega)-(L-Arginino)succinate + H+ + Diphosphate in the cytosol. Argininosuccinate synthase (EC 6.3.4.5), encoded by WP_006975245.1.
- N(omega)-(L-Arginino)succinate <-> L-Arginine + Fumarate in the cytosol. Argininosuccinate lyase (EC 4.3.2.1), encoded by WP_006975245.1 or WP_086001620.1.
- L-Arginine + H+ -> Agmatine + CO2 in the cytosol. Arginine decarboxylase (EC 4.1.1.19), encoded by WP_053335389.1.
- Agmatine + H2O -> Putrescine + Urea in the cytosol. Agmatinase (EC 3.5.3.11), encoded by WP_006970752.1 or WP_006970880.1.
- L-Arginine + Succinyl-CoA -> CoA + H+ + N2-Succinyl-L-arginine in the cytosol. Arginine succinyltransferase (EC 2.3.1.109), encoded by WP_086002006.1.
- 2 H+ + 2 H2O + N2-Succinyl-L-arginine -> CO2 + 2 Ammonium + N2-Succinyl-L-ornithine in the cytosol. Succinylarginine dihydrolase (EC 3.5.3.23), encoded by WP_086002035.1.
- H+ + Ornithine -> CO2 + Putrescine in the cytosol. Ornithine Decarboxylase (EC 4.1.1.17), encoded by WP_045116951.1.

Genes: WP_006969000.1, WP_006975541.1, WP_086002035.1, WP_006977074.1, WP_045116712.1, WP_006975257.1, WP_045116065.1, WP_006970752.1, WP_006970880.1, WP_086001873.1, WP_053335389.1, WP_006975245.1, WP_086001620.1, WP_086002006.1, WP_006970191.1, WP_006973274.1, WP_006975158.1, WP_006975932.1, WP_006970562.1, WP_006975931.1, WP_045116856.1, WP_006975345.1, WP_045117398.1, WP_045116951.1, WP_006971553.1, WP_006970692.1, WP_045115779.1, WP_045115585.1, WP_006970879.1, WP_006973722.1, WP_006974589.1, WP_006975180.1, WP_086001384.1, WP_006970148.1, WP_006971066.1, WP_006977212.1, WP_045115448.1, WP_086001596.1